Protoheme biosynthesis in Lebetimonas natsushimae

Class: Porphyrin-containing compound metabolism. Proteins placed by automatic annotation (unreviewed entries).

Sub-pathway: protoheme from protoporphyrin-IX
Step 1 of 1: protoporphyrin ferrochelatase (EC 4.98.1.1); coproporphyrin ferrochelatase (EC 4.99.1.9). Genes: hemH (LNAT_P1353, A0A292YGR1)
  heme b + 2 H(+) = protoporphyrin IX + Fe(2+) [RHEA:22584]
  Fe-coproporphyrin III + 2 H(+) = coproporphyrin III + Fe(2+) [RHEA:49572]
